Cell cycle organisation > DNA replication > preinitiation > origin recognition complex > component ORC3
Zoysia japonica ssp. nagirizaki, MapMan bin assignment (PLAZA 5.0)

Identifier: 13.2.1.1.3
Parent bin: Cell cycle organisation > DNA replication > preinitiation > origin recognition complex

Genes assigned to this bin (1):
- Zjn_sc00033.1.g01520.1.am.mk
